2-deoxy-D-ribose 1-phosphate degradation in Fibrella aestuarina BUZ 2

Class: Carbohydrate degradation. Proteins placed by automatic annotation (unreviewed entries).

Sub-pathway: D-glyceraldehyde 3-phosphate and acetaldehyde from 2-deoxy-alpha-D-ribose 1-phosphate
Step 2 of 2: deoxyribose-phosphate aldolase (EC 4.1.2.4). Genes: deoC (FAES_3142, I0KAJ8)
  2-deoxy-D-ribose 5-phosphate = D-glyceraldehyde 3-phosphate + acetaldehyde [RHEA:12821]
